Protein pupylation in Antrihabitans stalactiti

Class: Protein modification. Proteins placed by automatic annotation (unreviewed entries).

Other members. Genes: pafA (FGL95_27150, A0A848KJ35)
